Pentose phosphate pathway in Pseudomonas laurylsulfativorans

Class: Carbohydrate degradation. Proteins placed by automatic annotation (unreviewed entries).

Sub-pathway: D-ribose 5-phosphate from D-ribulose 5-phosphate (non-oxidative stage)
Step 1 of 1: ribose-5-phosphate isomerase (EC 5.3.1.6). Genes: rpiA (B0D71_16745, A0A2S3VLP8)
  aldehydo-D-ribose 5-phosphate = D-ribulose 5-phosphate [RHEA:14657]

Sub-pathway: D-glyceraldehyde 3-phosphate and beta-D-fructose 6-phosphate from D-ribose 5-phosphate and D-xylulose 5-phosphate (non-oxidative stage)
Step 2 of 3: transaldolase (EC 2.2.1.2). Genes: tal (B0D71_12305, A0A2S3VRG5)
  D-sedoheptulose 7-phosphate + D-glyceraldehyde 3-phosphate = D-erythrose 4-phosphate + beta-D-fructose 6-phosphate [RHEA:17053]

Sub-pathway: D-ribulose 5-phosphate from D-glucose 6-phosphate (oxidative stage)
Step 1 of 3: glucose-6-phosphate dehydrogenase (NADP(+)) (EC 1.1.1.49); glucose-6-phosphate dehydrogenase [NAD(P)(+)] (EC 1.1.1.363). Genes: zwf (B0D71_27250, A0A2S3VH02), zwf (B0D71_02090, A0A2S3VVH1)
  D-glucose 6-phosphate + NADP(+) = 6-phospho-D-glucono-1,5-lactone + NADPH + H(+) [RHEA:15841]
Step 2 of 3: 6-phosphogluconolactonase (EC 3.1.1.31). Genes: pgl (B0D71_27255, A0A2S3VH39)
  6-phospho-D-glucono-1,5-lactone + H2O = 6-phospho-D-gluconate + H(+) [RHEA:12556]

Not placed at a step:
Other members. Genes: B0D71_02085 (A0A2S3VUL2)
